Target: Ptprn
Organism: Mus musculus (translated from human by orthology)
Evidence: text mining, prediction, high-throughput screens or automatic expansion of pathway diagrams; not curated as such by hand
Identifier: A0A087WQ67

Text-mined or predicted regulation:
- Transcription factors without a cited paper, each regulates transcription of Ptprn: Ctcf, E2f1, Ets1, Fos, Foxp1, Hnf4a [PAZAR, DoRothEA confidence D]